# Lysine degradation - Poecilia formosa (Amazon molly)
KEGG pathway pfor00310
Organism: Poecilia formosa (Amazon molly) (Eukaryotes > Animals > Fishes > other Teleostei)
Genes are placed on KEGG's reference pathway by orthology. The organism may not use every step.
Class: Metabolism > Amino acid metabolism

Lysine degradation, lysine => saccharopine => acetoacetyl-CoA (module M00032, complete in this genome):
1. L-Lysine => N6-(L-1,3-Dicarboxypropyl)-L-lysine. N6-(L-1,3-Dicarboxypropyl)-L-lysine + NADP+ + H2O <=> L-Lysine + 2-Oxoglutarate + NADPH + H+ (R00716, EC 1.5.1.8). Catalysed by alpha-aminoadipic semialdehyde synthase: aass (103130309).
2. N6-(L-1,3-Dicarboxypropyl)-L-lysine <=> L-2-Aminoadipate 6-semialdehyde. N6-(L-1,3-Dicarboxypropyl)-L-lysine + NAD+ + H2O <=> L-Glutamate + L-2-Aminoadipate 6-semialdehyde + NADH + H+ (R02313, EC 1.5.1.9). Catalysed by alpha-aminoadipic semialdehyde synthase: aass.
3. L-2-Aminoadipate 6-semialdehyde => L-2-Aminoadipate. L-2-Aminoadipate 6-semialdehyde + NAD+ + H2O <=> L-2-Aminoadipate + NADH + H+ (R03102, EC 1.2.1.31). Catalysed by aldehyde dehydrogenase family 7 member A1: aldh7a1 (103138553). Alternatively: L-2-Aminoadipate 6-semialdehyde + NADP+ + H2O <=> L-2-Aminoadipate + NADPH + H+ (R03103, EC 1.2.1.31). Catalysed by aldehyde dehydrogenase family 7 member A1: aldh7a1.
4. L-2-Aminoadipate <=> 2-Oxoadipate. L-2-Aminoadipate + 2-Oxoglutarate <=> 2-Oxoadipate + L-Glutamate (R01939, EC 2.6.1.39). Catalysed by kynurenine/2-aminoadipate aminotransferase: aadat (103145939).
5. 2-Oxoadipate + Enzyme N6-(lipoyl)lysine => [Dihydrolipoyllysine-residue succinyltransferase] S-glutaryldihydrolipoyllysine. 2-Oxoadipate + Enzyme N6-(lipoyl)lysine <=> [Dihydrolipoyllysine-residue succinyltransferase] S-glutaryldihydrolipoyllysine + CO2 (R01940, EC 1.2.4.-). Catalysed by 2-oxoadipate dehydrogenase E1 component: dhtkd1 (103154904). Alternatively: 2-Oxoadipate + Thiamin diphosphate <=> 4-Carboxy-1-hydroxybutyryl-ThPP + CO2 (R13166, EC 1.2.4.-). Catalysed by 2-oxoadipate dehydrogenase E1 component: dhtkd1. Then: 4-Carboxy-1-hydroxybutyryl-ThPP + Enzyme N6-(lipoyl)lysine <=> [Dihydrolipoyllysine-residue succinyltransferase] S-glutaryldihydrolipoyllysine + Thiamin diphosphate (R13167, EC 1.2.4.-). Catalysed by 2-oxoadipate dehydrogenase E1 component: dhtkd1.
6. [Dihydrolipoyllysine-residue succinyltransferase] S-glutaryldihydrolipoyllysine => Glutaryl-CoA. Glutaryl-CoA + Enzyme N6-(dihydrolipoyl)lysine <=> CoA + [Dihydrolipoyllysine-residue succinyltransferase] S-glutaryldihydrolipoyllysine (R02571, EC 2.3.1.61). Catalysed by 2-oxoglutarate dehydrogenase E2 component (dihydrolipoamide succinyltransferase): 103138695, dlst (103136158).
Alternative to steps 5-6: 2-Oxoadipate => Glutaryl-CoA. 2-Oxoadipate + CoA + NAD+ <=> Glutaryl-CoA + CO2 + NADH + H+ (R01933, EC 1.2.1.-). Catalysed by dihydrolipoyl dehydrogenase: dld (103149386); 2-oxoglutarate dehydrogenase E2 component (dihydrolipoamide succinyltransferase): 103138695, dlst; 2-oxoadipate dehydrogenase E1 component: dhtkd1.
7. New starting compound: Enzyme N6-(dihydrolipoyl)lysine => Enzyme N6-(lipoyl)lysine. Enzyme N6-(dihydrolipoyl)lysine + NAD+ <=> Enzyme N6-(lipoyl)lysine + NADH + H+ (R07618, EC 1.8.1.4). Catalysed by dihydrolipoyl dehydrogenase: dld.
8. From the product of step 6: Glutaryl-CoA => Crotonoyl-CoA. Glutaryl-CoA + Electron-transferring flavoprotein <=> Crotonoyl-CoA + Reduced electron-transferring flavoprotein + CO2 (R02488, EC 1.3.8.6). Catalysed by glutaryl-CoA dehydrogenase: gcdhb (103155003).
9. Crotonoyl-CoA => (S)-3-Hydroxybutanoyl-CoA. (S)-3-Hydroxybutanoyl-CoA <=> Crotonoyl-CoA + H2O (R03026, EC 4.2.1.17). Catalysed by enoyl-CoA hydratase: echs1 (103134036); enoyl-CoA hydratase / 3-hydroxyacyl-CoA dehydrogenase / 3,2-trans-enoyl-CoA isomerase: ehhadh (103150606); enoyl-CoA hydratase / long-chain 3-hydroxyacyl-CoA dehydrogenase: hadhab (103148343).
10. (S)-3-Hydroxybutanoyl-CoA <=> Acetoacetyl-CoA. (S)-3-Hydroxybutanoyl-CoA + NAD+ <=> Acetoacetyl-CoA + NADH + H+ (R01975, EC 1.1.1.35). Catalysed by 3-hydroxyacyl-CoA dehydrogenase: hadh (103143903); enoyl-CoA hydratase / 3-hydroxyacyl-CoA dehydrogenase / 3,2-trans-enoyl-CoA isomerase: ehhadh.

Further reactions:
Acetoacetyl-CoA => Acetyl-CoA. 2 Acetyl-CoA <=> CoA + Acetoacetyl-CoA (R00238, EC 2.3.1.9). Catalysed by acetyl-CoA C-acetyltransferase: acat2 (103134469), 103129772, 103129773.
L-Pipecolate => (S)-2,3,4,5-Tetrahydropyridine-2-carboxylate. L-Pipecolate + Oxygen <=> (S)-2,3,4,5-Tetrahydropyridine-2-carboxylate + Hydrogen peroxide (R02204, EC 1.5.3.7). Catalysed by sarcosine oxidase / L-pipecolate oxidase: pipox (103152793).
Protein lysine => Procollagen 5-hydroxy-L-lysine. Protein lysine + 2-Oxoglutarate + Oxygen <=> Procollagen 5-hydroxy-L-lysine + Succinate + CO2 (R03376, EC 1.14.11.4). Catalysed by procollagen-lysine,2-oxoglutarate 5-dioxygenase 1: plod1a (103154237); procollagen-lysine,2-oxoglutarate 5-dioxygenase 2: plod2 (103140427); lysyl hydroxylase/galactosyltransferase/glucosyltransferase: plod3 (103129610).
Procollagen 5-hydroxy-L-lysine => 5-(D-Galactosyloxy)-L-lysine-procollagen. UDP-alpha-D-galactose + Procollagen 5-hydroxy-L-lysine <=> UDP + 5-(D-Galactosyloxy)-L-lysine-procollagen (R03380, EC 2.4.1.50). Catalysed by collagen beta-1,O-galactosyltransferase: colgalt1a (103152014), 103154147, cercam (103147890), colgalt2b (103142535); lysyl hydroxylase/galactosyltransferase/glucosyltransferase: plod3.
L-Hydroxylysine => 5-Phosphooxy-L-lysine. GTP + L-Hydroxylysine <=> GDP + 5-Phosphooxy-L-lysine (R03378, EC 2.7.1.81). Catalysed by hydroxylysine kinase: hykk.2 (103130348).
5-Phosphooxy-L-lysine => L-2-Aminoadipate 6-semialdehyde. 5-Phosphooxy-L-lysine + H2O <=> L-2-Aminoadipate 6-semialdehyde + Ammonia + Orthophosphate (R10270, EC 4.2.3.134). Catalysed by 5-phosphonooxy-L-lysine phospho-lyase: phykpl (103135549).
Protein lysine => Protein N6-methyl-L-lysine. Protein lysine + S-Adenosyl-L-methionine <=> Protein N6-methyl-L-lysine + S-Adenosyl-L-homocysteine (R03875, EC 2.1.1.354, 2.1.1.355, 2.1.1.356, 2.1.1.357, 2.1.1.359, 2.1.1.360, 2.1.1.361, 2.1.1.364, 2.1.1.367, 2.1.1.370, 2.1.1.371, 2.1.1.60). Catalysed by [histone H3]-lysine9 N-methyltransferase (ecotropic virus integration site 1 protein): mecom (103152917); [histone H3]-lysine4 N-trimethyltransferase ASH1L: ash1l (103144472), ash1l (103140776); [histone H3]-lysine4 N-trimethyltransferase MLL1: kmt2a (103155206); [histone H3]-lysine4 N-trimethyltransferase MLL2: kmt2d (103141131); [histone H3]-lysine4 N-trimethyltransferase MLL3: kmt2c (103156870), kmt2cb (103143029); [histone H3]-lysine4 N-trimethyltransferase MLL5: kmt2e (103140276); [histone H3]-lysine9 N-trimethyltransferase SUV39H: suv39h1b (103154222); [histone H3]-lysine9 N-trimethyltransferase EHMT: 103141958, 103154514, ehmt2 (103154564); [histone H3]-lysine4 N-trimethyltransferase SETD1: setd1a (103144989), setd1ba (103148866); [histone H3]-lysine36 N-trimethyltransferase: setd2 (103152270); [histone H3]-lysine36 N-dimethyltransferase NSD2: nsd2 (103149429); [histone H3]-lysine4 N-dimethyltransferase / [histone H3]-lysine27 N-dimethyltransferase: nsd3 (103145846); [histone H3]-lysine4/36 N-trimethyltransferase SMYD: smyd2 (103138594), smyd1a (103153955), 103141783, 103141785, smyd2a (103136485), smyd3 (103129358); [histone H3]-lysine79 N-trimethyltransferase: 103155507, dot1l (103155506); [histone H4]-lysine20 N-methyltransferase SETD8: kmt5aa (103151021), 103151865, 103151868, 103151873; [histone H3]-lysine27 N-trimethyltransferase EZH2: ezh2 (103131053); [histone H3]-lysine4 N-methyltransferase: setd7 (103131843); [histone H3]-lysine9 N-trimethyltransferase PRDM2: prdm2a (103138954), prdm2b (103136710); [histone H3]-lysine36 N-dimethyltransferase SETMAR: setmar (103147317); [histone H3]-lysine4 N-trimethyltransferase MLL4: kmt2ba (103146865), kmt2bb (103143107); [histone H3]-lysine36 N-dimethyltransferase NSD1: nsd1b (103131187), nsd1a (103135607); [histone H3]-lysine27 N-trimethyltransferase EZH1: ezh1 (103142220); [histone H3]-lysine9 N-trimethyltransferase SETDB2: setdb2 (103130096); calmodulin-lysine N-methyltransferase: camkmt (103137444); [histone H4]-lysine20 N-methyltransferase PRDM6: prdm6 (103152623); [histone H3]-lysine4 N-trimethyltransferase PRDM7/9: 103151399; [histone H3]-lysine9 N-methyltransferase: prdm16 (103139020).
Protein N6-methyl-L-lysine => Protein N6,N6-dimethyl-L-lysine. S-Adenosyl-L-methionine + Protein N6-methyl-L-lysine <=> S-Adenosyl-L-homocysteine + Protein N6,N6-dimethyl-L-lysine (R04866, EC 2.1.1.354, 2.1.1.355, 2.1.1.356, 2.1.1.357, 2.1.1.359, 2.1.1.360, 2.1.1.362, 2.1.1.370, 2.1.1.371, 2.1.1.60). Catalysed by [histone H3]-lysine4 N-trimethyltransferase ASH1L: ash1l; [histone H3]-lysine4 N-trimethyltransferase MLL1: kmt2a; [histone H3]-lysine4 N-trimethyltransferase MLL2: kmt2d; [histone H3]-lysine4 N-trimethyltransferase MLL3: kmt2c, kmt2cb; [histone H3]-lysine4 N-trimethyltransferase MLL5: kmt2e; [histone H3]-lysine9 N-trimethyltransferase SUV39H: suv39h1b; [histone H3]-lysine9 N-trimethyltransferase EHMT: 103141958, 103154514, ehmt2; [histone H3]-lysine4 N-trimethyltransferase SETD1: setd1a, setd1ba; [histone H3]-lysine36 N-trimethyltransferase: setd2; [histone H3]-lysine36 N-dimethyltransferase NSD2: nsd2; [histone H3]-lysine4 N-dimethyltransferase / [histone H3]-lysine27 N-dimethyltransferase: nsd3; [histone H3]-lysine4/36 N-trimethyltransferase SMYD: smyd2, smyd1a, 103141783, 103141785, smyd2a, smyd3; [histone H3]-lysine79 N-trimethyltransferase: 103155507, dot1l; [histone H4]-N-methyl-L-lysine20 N-methyltransferase: kmt5b (103153448); [histone H3]-lysine27 N-trimethyltransferase EZH2: ezh2; [histone H3]-lysine9 N-trimethyltransferase PRDM2: prdm2a, prdm2b; [histone H3]-lysine36 N-dimethyltransferase SETMAR: setmar; [histone H3]-lysine4 N-trimethyltransferase MLL4: kmt2ba, kmt2bb; [histone H3]-lysine36 N-dimethyltransferase NSD1: nsd1b, nsd1a; [histone H3]-lysine27 N-trimethyltransferase EZH1: ezh1; [histone H3]-lysine9 N-trimethyltransferase SETDB2: setdb2; calmodulin-lysine N-methyltransferase: camkmt; [histone H3]-lysine4 N-trimethyltransferase PRDM7/9: 103151399.
Protein N6,N6-dimethyl-L-lysine => Protein N6,N6,N6-trimethyl-L-lysine. S-Adenosyl-L-methionine + Protein N6,N6-dimethyl-L-lysine <=> S-Adenosyl-L-homocysteine + Protein N6,N6,N6-trimethyl-L-lysine (R04867, EC 2.1.1.354, 2.1.1.355, 2.1.1.356, 2.1.1.359, 2.1.1.360, 2.1.1.366, 2.1.1.60). Catalysed by [histone H3]-lysine4 N-trimethyltransferase ASH1L: ash1l; [histone H3]-lysine4 N-trimethyltransferase MLL1: kmt2a; [histone H3]-lysine4 N-trimethyltransferase MLL2: kmt2d; [histone H3]-lysine4 N-trimethyltransferase MLL3: kmt2c, kmt2cb; [histone H3]-lysine4 N-trimethyltransferase MLL5: kmt2e; [histone H3]-lysine9 N-trimethyltransferase SUV39H: suv39h1b; [histone H3]-lysine9 N-trimethyltransferase EHMT: 103141958, 103154514, ehmt2; [histone H3]-N6,N6-dimethyl-lysine9 N-methyltransferase: 103136616, 103136620; [histone H3]-lysine4 N-trimethyltransferase SETD1: setd1a, setd1ba; [histone H3]-lysine36 N-trimethyltransferase: setd2; [histone H3]-lysine36 N-dimethyltransferase NSD2: nsd2; [histone H3]-lysine4 N-dimethyltransferase / [histone H3]-lysine27 N-dimethyltransferase: nsd3; [histone H3]-lysine4/36 N-trimethyltransferase SMYD: smyd2, smyd1a, 103141783, 103141785, smyd2a, smyd3; [histone H3]-lysine79 N-trimethyltransferase: 103155507, dot1l; [histone H3]-lysine27 N-trimethyltransferase EZH2: ezh2; [histone H3]-lysine9 N-trimethyltransferase PRDM2: prdm2a, prdm2b; [histone H3]-lysine4 N-trimethyltransferase MLL4: kmt2ba, kmt2bb; [histone H3]-lysine36 N-dimethyltransferase NSD1: nsd1b, nsd1a; [histone H3]-lysine27 N-trimethyltransferase EZH1: ezh1; [histone H3]-lysine9 N-trimethyltransferase SETDB2: setdb2; calmodulin-lysine N-methyltransferase: camkmt; [histone H3]-lysine4 N-trimethyltransferase PRDM7/9: 103151399.
N6,N6,N6-Trimethyl-L-lysine => (3S)-3-Hydroxy-N6,N6,N6-trimethyl-L-lysine. N6,N6,N6-Trimethyl-L-lysine + 2-Oxoglutarate + Oxygen <=> (3S)-3-Hydroxy-N6,N6,N6-trimethyl-L-lysine + Succinate + CO2 (R03451, EC 1.14.11.8). Catalysed by trimethyllysine dioxygenase: tmlhe (103133909).
4-Trimethylammoniobutanal => 4-Trimethylammoniobutanoate. 4-Trimethylammoniobutanal + NAD+ + H2O <=> 4-Trimethylammoniobutanoate + NADH + H+ (R03283, EC 1.2.1.3, 1.2.1.47). Catalysed by aldehyde dehydrogenase (NAD+): aldh3a2b (103139144), aldh16a1 (103152603), 103147307, aldh2 (103156821); aldehyde dehydrogenase family 9 member A1: aldh9a1b (103140077), aldh9a1a.1 (103139831); aldehyde dehydrogenase family 7 member A1: aldh7a1.
4-Trimethylammoniobutanoate => Carnitine. 4-Trimethylammoniobutanoate + 2-Oxoglutarate + Oxygen <=> Carnitine + Succinate + CO2 (R02397, EC 1.14.11.1). Catalysed by gamma-butyrobetaine dioxygenase: bbox1 (103149706).

Compounds on the reference map, across all species:
Acetyl-CoA; 2-Oxoglutarate; Glycine; Succinate; L-Lysine; Thiamin diphosphate; Butanoyl-CoA; Acetoacetate; 2-Oxoadipate; Acetoacetyl-CoA; L-Pipecolate; 5-Aminopentanoate; N6-(L-1,3-Dicarboxypropyl)-L-lysine; (S)-2,3,4,5-Tetrahydropyridine-2-carboxylate; Carnitine; Glutarate; Glutaryl-CoA; D-Lysine; Crotonoyl-CoA; L-2-Aminoadipate; 5-Aminopentanamide; (R)-2-Hydroxyglutarate; (3S)-3,6-Diaminohexanoate; (S)-3-Hydroxybutanoyl-CoA; 4-Trimethylammoniobutanal; 4-Trimethylammoniobutanoate; (3S,5S)-3,5-Diaminohexanoate; Procollagen 5-hydroxy-L-lysine; (3S)-3-Hydroxy-N6,N6,N6-trimethyl-L-lysine; Cadaverine; Protein lysine; N6-Acetyl-L-lysine; 5-Acetamidopentanoate; (S)-2-Hydroxyglutarate; 6-Amino-2-oxohexanoate; 5-Oxopentanoate; 5-Phosphooxy-L-lysine; (S)-5-Amino-3-oxohexanoic acid; N6,N6,N6-Trimethyl-L-lysine; D-Lysopine; L-2-Aminoadipate 6-semialdehyde; Delta1-Piperideine-2-carboxylate; 5-(D-Galactosyloxy)-L-lysine-procollagen; (2R,5S)-2,5-Diaminohexanoate; L-3-Aminobutyryl-CoA; Protein N6-methyl-L-lysine; Protein N6,N6-dimethyl-L-lysine; Protein N6,N6,N6-trimethyl-L-lysine; 6-Acetamido-2-oxohexanoate; 2-Amino-5-oxohexanoate; [Dihydrolipoyllysine-residue succinyltransferase] S-glutaryldihydrolipoyllysine; 5-Aminopentanal; Enzyme N6-(lipoyl)lysine; Enzyme N6-(dihydrolipoyl)lysine; L-Hydroxylysine; 4-Carboxy-1-hydroxybutyryl-ThPP

Modules complete in this genome:
Lysine degradation, lysine => saccharopine => acetoacetyl-CoA (M00032)

Related pathways:
Citrate cycle (TCA cycle); Biotin metabolism
